(R)-noradrenaline biosynthesis in Erythrocercus mccallii

Class: Catecholamine biosynthesis. Proteins placed by automatic annotation (unreviewed entries).

Sub-pathway: (R)-noradrenaline from dopamine
Step 1 of 1: dopamine beta-monooxygenase (EC 1.14.17.1). Genes: Dbh (ERYMCC_R02789, A0A7K5Q2T6)
  dopamine + 2 L-ascorbate + O2 = (R)-noradrenaline + 2 monodehydro-L-ascorbate radical + H2O [RHEA:19117]
